CMP-3-deoxy-D-manno-octulosonate biosynthesis in Empedobacter brevis NBRC 14943 = ATCC 43319

Class: Nucleotide-sugar biosynthesis. Proteins placed by automatic annotation (unreviewed entries).

Sub-pathway: CMP-3-deoxy-D-manno-octulosonate from 3-deoxy-D-manno-octulosonate and CTP
Step 1 of 1: 3-deoxy-manno-octulosonate cytidylyltransferase (EC 2.7.7.38). Genes: kdsB (EB1_08450, A0A511NE28)
  3-deoxy-alpha-D-manno-oct-2-ulosonate + CTP = CMP-3-deoxy-beta-D-manno-octulosonate + diphosphate [RHEA:23448]
